L-isoleucine biosynthesis in Metarhizium hybridum

Class: Amino-acid biosynthesis. Proteins placed by automatic annotation (unreviewed entries).

Sub-pathway: 2-oxobutanoate from L-threonine
Step 1 of 1: threonine ammonia-lyase (EC 4.3.1.19). Genes: MAN_00355 (A0A0B4FYM3)
  L-threonine = 2-oxobutanoate + NH4(+) [RHEA:22108]

Sub-pathway: L-isoleucine from 2-oxobutanoate
Step 1 of 4: acetolactate synthase (EC 2.2.1.6). Genes: MAN_07974 (A0A0B4EXE2)
  2 pyruvate + H(+) = (2S)-2-acetolactate + CO2 [RHEA:25249]
Step 3 of 4: dihydroxy-acid dehydratase (EC 4.2.1.9). Genes: MAN_09643 (A0A0B4EFI2), MAN_08246 (A0A0B4F352)
  (2R,3R)-2,3-dihydroxy-3-methylpentanoate = (S)-3-methyl-2-oxopentanoate + H2O [RHEA:27694]
  (2R)-2,3-dihydroxy-3-methylbutanoate = 3-methyl-2-oxobutanoate + H2O [RHEA:24809]

Not placed at a step:
Other members. Genes: MAN_07567 (A0A0B4FBY3), MAN_01075 (A0A0B4G0J1)
